Pathway: Biosynthesis of unsaturated fatty acids - Oenanthe melanoleuca (Eastern black-eared wheatear)
KEGG pathway oma01040
Organism: Oenanthe melanoleuca (Eastern black-eared wheatear) (Eukaryotes > Animals > Birds > Passeriformes)
Derived from the reference map by orthology, which does not show that the pathway is active here.
Class: Metabolism > Lipid metabolism

[beta-Oxidation, peroxisome, VLCFA (module M00861, complete in this genome)]
(1) (6Z,9Z,12Z,15Z,18Z,21Z)-Tetracosahexaenoyl-CoA => (2E,6Z,9Z,12Z,15Z,18Z,21Z)-Tetracosaheptaenoyl-CoA. (6Z,9Z,12Z,15Z,18Z,21Z)-Tetracosahexaenoyl-CoA + Oxygen <=> (2E,6Z,9Z,12Z,15Z,18Z,21Z)-Tetracosaheptaenoyl-CoA + Hydrogen peroxide (R07934, EC 1.3.3.6). Catalysed by acyl-CoA oxidase: ACOX3 (130252192), ACOX1 (130260432).
(2) (2E,6Z,9Z,12Z,15Z,18Z,21Z)-Tetracosaheptaenoyl-CoA => (3R,6Z,9Z,12Z,15Z,18Z,21Z)-3-Hydroxytetracosahexaenoyl-CoA. (3R,6Z,9Z,12Z,15Z,18Z,21Z)-3-Hydroxytetracosahexaenoyl-CoA <=> (2E,6Z,9Z,12Z,15Z,18Z,21Z)-Tetracosaheptaenoyl-CoA + H2O (R07935, EC 4.2.1.119). Catalysed by (3R)-3-hydroxyacyl-CoA dehydrogenase / 3a,7a,12a-trihydroxy-5b-cholest-24-enoyl-CoA hydratase / enoyl-CoA hydratase 2: HSD17B4 (130265187).
(3) (3R,6Z,9Z,12Z,15Z,18Z,21Z)-3-Hydroxytetracosahexaenoyl-CoA => (6Z,9Z,12Z,15Z,18Z,21Z)-3-Oxotetracosahexaenoyl-CoA. (3R,6Z,9Z,12Z,15Z,18Z,21Z)-3-Hydroxytetracosahexaenoyl-CoA + NAD+ <=> (6Z,9Z,12Z,15Z,18Z,21Z)-3-Oxotetracosahexaenoyl-CoA + NADH + H+ (R07936, EC 1.1.1.-). Catalysed by (3R)-3-hydroxyacyl-CoA dehydrogenase / 3a,7a,12a-trihydroxy-5b-cholest-24-enoyl-CoA hydratase / enoyl-CoA hydratase 2: HSD17B4.
(4) (6Z,9Z,12Z,15Z,18Z,21Z)-3-Oxotetracosahexaenoyl-CoA => (4Z,7Z,10Z,13Z,16Z,19Z)-Docosahexaenoyl-CoA. (4Z,7Z,10Z,13Z,16Z,19Z)-Docosahexaenoyl-CoA + Acetyl-CoA <=> CoA + (6Z,9Z,12Z,15Z,18Z,21Z)-3-Oxotetracosahexaenoyl-CoA (R07937, EC 2.3.1.16, 2.3.1.176). Catalysed by acetyl-CoA acyltransferase 1: ACAA1 (130249977); sterol carrier protein 2: SCP2 (130255941).
(5) New starting compound: (6Z,9Z,12Z,15Z,18Z)-Tetracosapentaenoyl-CoA => (2E,6Z,9Z,12Z,15Z,18Z)-Tetracosahexaenoyl-CoA. (6Z,9Z,12Z,15Z,18Z)-Tetracosapentaenoyl-CoA + Oxygen <=> (2E,6Z,9Z,12Z,15Z,18Z)-Tetracosahexaenoyl-CoA + Hydrogen peroxide (R07950, EC 1.3.3.6). Catalysed by acyl-CoA oxidase: ACOX3, ACOX1.
(6) (2E,6Z,9Z,12Z,15Z,18Z)-Tetracosahexaenoyl-CoA => (3R,6Z,9Z,12Z,15Z,18Z)-3-Hydroxytetracosapentaenoyl-CoA. (3R,6Z,9Z,12Z,15Z,18Z)-3-Hydroxytetracosapentaenoyl-CoA <=> (2E,6Z,9Z,12Z,15Z,18Z)-Tetracosahexaenoyl-CoA + H2O (R07951, EC 4.2.1.119). Catalysed by (3R)-3-hydroxyacyl-CoA dehydrogenase / 3a,7a,12a-trihydroxy-5b-cholest-24-enoyl-CoA hydratase / enoyl-CoA hydratase 2: HSD17B4.
(7) (3R,6Z,9Z,12Z,15Z,18Z)-3-Hydroxytetracosapentaenoyl-CoA => (6Z,9Z,12Z,15Z,18Z)-3-Oxotetracosapentaenoyl-CoA. (3R,6Z,9Z,12Z,15Z,18Z)-3-Hydroxytetracosapentaenoyl-CoA + NAD+ <=> (6Z,9Z,12Z,15Z,18Z)-3-Oxotetracosapentaenoyl-CoA + NADH + H+ (R07952, EC 1.1.1.-). Catalysed by (3R)-3-hydroxyacyl-CoA dehydrogenase / 3a,7a,12a-trihydroxy-5b-cholest-24-enoyl-CoA hydratase / enoyl-CoA hydratase 2: HSD17B4.
(8) (6Z,9Z,12Z,15Z,18Z)-3-Oxotetracosapentaenoyl-CoA => (4Z,7Z,10Z,13Z,16Z)-Docosapentaenoyl-CoA. (4Z,7Z,10Z,13Z,16Z)-Docosapentaenoyl-CoA + Acetyl-CoA <=> CoA + (6Z,9Z,12Z,15Z,18Z)-3-Oxotetracosapentaenoyl-CoA (R07953, EC 2.3.1.16, 2.3.1.176). Catalysed by acetyl-CoA acyltransferase 1: ACAA1; sterol carrier protein 2: SCP2.

[Further reactions]
- (4Z,7Z,10Z,13Z,16Z,19Z)-Docosahexaenoyl-CoA => (4Z,7Z,10Z,13Z,16Z,19Z)-Docosahexaenoic acid. (4Z,7Z,10Z,13Z,16Z,19Z)-Docosahexaenoyl-CoA + H2O <=> CoA + (4Z,7Z,10Z,13Z,16Z,19Z)-Docosahexaenoic acid (R08180, EC 3.1.2.2). Catalysed by acyl-coenzyme A thioesterase 1/2/4: 130253354, 130253356, 130253358, 130253503.
- Palmitoyl-CoA => Hexadecanoic acid. Palmitoyl-CoA + H2O <=> CoA + Hexadecanoic acid (R01274, EC 3.1.2.2). Catalysed by acyl-coenzyme A thioesterase 1/2/4: 130253354, 130253356, 130253358, 130253503; acyl-coenzyme A thioesterase 7: ACOT7 (130261817).
- Palmitoyl-CoA => 3-Oxostearoyl-CoA + CO2 + CoA. Malonyl-CoA + Palmitoyl-CoA <=> 3-Oxostearoyl-CoA + CoA + CO2 (R07758, EC 2.3.1.199). Catalysed by elongation of very long chain fatty acids protein 6: ELOVL6 (130252049), ELOVL3 (130254887).
- 3-Oxostearoyl-CoA + NADPH + H+ => NADP+ + 3-Hydroxyoctadecanoyl-CoA. 3-Oxostearoyl-CoA + NADPH + H+ <=> 3-Hydroxyoctadecanoyl-CoA + NADP+ (R07759, EC 1.1.1.330). Catalysed by 17beta-estradiol 17-dehydrogenase / very-long-chain 3-oxoacyl-CoA reductase: HSD17B12 (130253383).
- 3-Hydroxyoctadecanoyl-CoA => (2E)-Octadecenoyl-CoA. 3-Hydroxyoctadecanoyl-CoA <=> (2E)-Octadecenoyl-CoA + H2O (R07760, EC 4.2.1.134). Catalysed by very-long-chain (3R)-3-hydroxyacyl-CoA dehydratase: HACD1 (130250119), HACD2 (130255815), HACD3 (130257275), HACD4 (130265002).
- NADPH + H+ + (2E)-Octadecenoyl-CoA => Stearoyl-CoA. (2E)-Octadecenoyl-CoA + NADPH + H+ <=> Stearoyl-CoA + NADP+ (R07761, EC 1.3.1.93). Catalysed by very-long-chain enoyl-CoA reductase: 130256075, TECR (130263058).
- Stearoyl-CoA => Oleoyl-CoA. Stearoyl-CoA + 2 Ferrocytochrome b5 + Oxygen + 2 H+ <=> Oleoyl-CoA + 2 Ferricytochrome b5 + 2 H2O (R02222, EC 1.14.19.1). Catalysed by stearoyl-CoA desaturase (Delta-9 desaturase): SCD5 (130252492), SCD (130254755).
- Oleoyl-CoA => (9Z)-Octadecenoic acid. Oleoyl-CoA + H2O <=> CoA + (9Z)-Octadecenoic acid (R08176, EC 3.1.2.2). Catalysed by acyl-coenzyme A thioesterase 1/2/4: 130253354, 130253356, 130253358, 130253503; acyl-coenzyme A thioesterase 7: ACOT7.
- Linoleoyl-CoA => gamma-Linolenoyl-CoA. Linoleoyl-CoA + 2 Ferrocytochrome b5 + Oxygen + 2 H+ <=> gamma-Linolenoyl-CoA + 2 Ferricytochrome b5 + 2 H2O (R03814, EC 1.14.19.3). Catalysed by acyl-CoA 6-desaturase (Delta-6 desaturase): 130253519.
- gamma-Linolenoyl-CoA => (6Z,9Z,12Z)-Octadecatrienoic acid. gamma-Linolenoyl-CoA + H2O <=> CoA + (6Z,9Z,12Z)-Octadecatrienoic acid (R08181, EC 3.1.2.2). Catalysed by acyl-coenzyme A thioesterase 1/2/4: 130253354, 130253356, 130253358, 130253503; acyl-coenzyme A thioesterase 7: ACOT7.
- Linoleoyl-CoA => Linoleate. Linoleoyl-CoA + H2O <=> CoA + Linoleate (R08177, EC 3.1.2.2). Catalysed by acyl-coenzyme A thioesterase 1/2/4: 130253354, 130253356, 130253358, 130253503; acyl-coenzyme A thioesterase 7: ACOT7.
- (9Z,12Z,15Z)-Octadecatrienoyl-CoA => (6Z,9Z,12Z,15Z)-Octadecatetraenoyl-CoA. (9Z,12Z,15Z)-Octadecatrienoyl-CoA + 2 Ferrocytochrome b5 + Oxygen + 2 H+ <=> (6Z,9Z,12Z,15Z)-Octadecatetraenoyl-CoA + 2 Ferricytochrome b5 + 2 H2O (R07933, EC 1.14.19.3). Catalysed by acyl-CoA 6-desaturase (Delta-6 desaturase): 130253519.
- (9Z,12Z,15Z)-Octadecatrienoyl-CoA => (9Z,12Z,15Z)-Octadecatrienoic acid. (9Z,12Z,15Z)-Octadecatrienoyl-CoA + H2O <=> CoA + (9Z,12Z,15Z)-Octadecatrienoic acid (R08178, EC 3.1.2.2). Catalysed by acyl-coenzyme A thioesterase 1/2/4: 130253354, 130253356, 130253358, 130253503; acyl-coenzyme A thioesterase 7: ACOT7.
- Oleoyl-CoA => (6Z,9Z)-Octadecadienoyl-CoA. Oleoyl-CoA + 2 Ferrocytochrome b5 + Oxygen + 2 H+ <=> (6Z,9Z)-Octadecadienoyl-CoA + 2 Ferricytochrome b5 + 2 H2O (R12167, EC 1.14.19.3). Catalysed by acyl-CoA 6-desaturase (Delta-6 desaturase): 130253519.
- Stearoyl-CoA => Octadecanoic acid. Stearoyl-CoA + H2O <=> CoA + Octadecanoic acid (R08174, EC 3.1.2.2). Catalysed by acyl-coenzyme A thioesterase 1/2/4: 130253354, 130253356, 130253358, 130253503; acyl-coenzyme A thioesterase 7: ACOT7.
- Eicosanoyl-CoA => Icosanoic acid. Eicosanoyl-CoA + H2O <=> CoA + Icosanoic acid (R08175, EC 3.1.2.2). Catalysed by acyl-coenzyme A thioesterase 1/2/4: 130253354, 130253356, 130253358, 130253503.
- (9Z,12Z,15Z,18Z,21Z)-Tetracosapentaenoyl-CoA => (6Z,9Z,12Z,15Z,18Z,21Z)-Tetracosahexaenoyl-CoA. (9Z,12Z,15Z,18Z,21Z)-Tetracosapentaenoyl-CoA + 2 Ferrocytochrome b5 + Oxygen + 2 H+ <=> (6Z,9Z,12Z,15Z,18Z,21Z)-Tetracosahexaenoyl-CoA + 2 Ferricytochrome b5 + 2 H2O (R11110, EC 1.14.19.3). Catalysed by acyl-CoA 6-desaturase (Delta-6 desaturase): 130253519.
- (9Z,12Z,15Z,18Z)-Tetracosatetraenoyl-CoA => (6Z,9Z,12Z,15Z,18Z)-Tetracosapentaenoyl-CoA. (9Z,12Z,15Z,18Z)-Tetracosatetraenoyl-CoA + 2 Ferrocytochrome b5 + Oxygen + 2 H+ <=> (6Z,9Z,12Z,15Z,18Z)-Tetracosapentaenoyl-CoA + 2 Ferricytochrome b5 + 2 H2O (R11111, EC 1.14.19.3). Catalysed by acyl-CoA 6-desaturase (Delta-6 desaturase): 130253519.
- Icosenoyl-CoA => (8Z,11Z)-Icosadienoyl-CoA. Icosenoyl-CoA + 2 Ferrocytochrome b5 + Oxygen + 2 H+ <=> (8Z,11Z)-Icosadienoyl-CoA + 2 Ferricytochrome b5 + 2 H2O (R12168, EC 1.14.19.3). Catalysed by acyl-CoA 6-desaturase (Delta-6 desaturase): 130253519.
- (8Z,11Z)-Icosadienoyl-CoA => (5Z,8Z,11Z)-Icosatrienoyl-CoA. (8Z,11Z)-Icosadienoyl-CoA + 2 Ferrocytochrome b5 + Oxygen + 2 H+ <=> (5Z,8Z,11Z)-Icosatrienoyl-CoA + 2 Ferricytochrome b5 + 2 H2O (R12169, EC 1.14.19.44). Catalysed by acyl-CoA (8-3)-desaturase (Delta-5 desaturase): 130253517, 130253520, 130253580.
- (11Z,14Z,17Z)-Icosatrienoyl-CoA => (8Z,11Z,14Z,17Z)-Icosatetraenoyl-CoA. (11Z,14Z,17Z)-Icosatrienoyl-CoA + 2 Ferrocytochrome b5 + Oxygen + 2 H+ <=> (8Z,11Z,14Z,17Z)-Icosatetraenoyl-CoA + 2 Ferricytochrome b5 + 2 H2O (R12170, EC 1.14.19.3). Catalysed by acyl-CoA 6-desaturase (Delta-6 desaturase): 130253519.
- (8Z,11Z,14Z,17Z)-Icosatetraenoyl-CoA => (5Z,8Z,11Z,14Z,17Z)-Icosapentaenoyl-CoA. (8Z,11Z,14Z,17Z)-Icosatetraenoyl-CoA + 2 Ferrocytochrome b5 + Oxygen + 2 H+ <=> (5Z,8Z,11Z,14Z,17Z)-Icosapentaenoyl-CoA + 2 Ferricytochrome b5 + 2 H2O (R11060, EC 1.14.19.44). Catalysed by acyl-CoA (8-3)-desaturase (Delta-5 desaturase): 130253517, 130253520, 130253580.
- (5Z,8Z,11Z,14Z,17Z)-Icosapentaenoyl-CoA => (5Z,8Z,11Z,14Z,17Z)-Icosapentaenoic acid. (5Z,8Z,11Z,14Z,17Z)-Icosapentaenoyl-CoA + H2O <=> CoA + (5Z,8Z,11Z,14Z,17Z)-Icosapentaenoic acid (R08179, EC 3.1.2.2). Catalysed by acyl-coenzyme A thioesterase 1/2/4: 130253354, 130253356, 130253358, 130253503.
- (11Z,14Z)-Icosadienoyl-CoA => 8,11,14-Eicosatrienoyl-CoA. (11Z,14Z)-Icosadienoyl-CoA + 2 Ferrocytochrome b5 + Oxygen + 2 H+ <=> 8,11,14-Eicosatrienoyl-CoA + 2 Ferricytochrome b5 + 2 H2O (R12171, EC 1.14.19.3). Catalysed by acyl-CoA 6-desaturase (Delta-6 desaturase): 130253519.
- 8,11,14-Eicosatrienoyl-CoA => Dihomo-gamma-linolenate. 8,11,14-Eicosatrienoyl-CoA + H2O <=> CoA + Dihomo-gamma-linolenate (R08182, EC 3.1.2.2). Catalysed by acyl-coenzyme A thioesterase 1/2/4: 130253354, 130253356, 130253358, 130253503.
- 8,11,14-Eicosatrienoyl-CoA => Arachidonyl-CoA. 8,11,14-Eicosatrienoyl-CoA + 2 Ferrocytochrome b5 + Oxygen + 2 H+ <=> Arachidonyl-CoA + 2 Ferricytochrome b5 + 2 H2O (R11059, EC 1.14.19.44). Catalysed by acyl-CoA (8-3)-desaturase (Delta-5 desaturase): 130253517, 130253520, 130253580.
- Arachidonyl-CoA => Arachidonate. Arachidonyl-CoA + H2O <=> CoA + Arachidonate (R08183, EC 3.1.2.2). Catalysed by acyl-coenzyme A thioesterase 1/2/4: 130253354, 130253356, 130253358, 130253503.
- Palmitoyl-CoA => Sapienoyl-CoA. Palmitoyl-CoA + 2 Ferrocytochrome b5 + Oxygen + 2 H+ <=> Sapienoyl-CoA + 2 Ferricytochrome b5 + 2 H2O (R12172, EC 1.14.19.3). Catalysed by acyl-CoA 6-desaturase (Delta-6 desaturase): 130253519.
- Palmitoyl-CoA => Palmitoleoyl-CoA. Palmitoyl-CoA + 2 Ferrocytochrome b5 + Oxygen + 2 H+ <=> Palmitoleoyl-CoA + 2 Ferricytochrome b5 + 2 H2O (R12173, EC 1.14.19.1). Catalysed by stearoyl-CoA desaturase (Delta-9 desaturase): SCD5, SCD.

[Other genes on the map]
- 130254435: acyl-coenzyme A amino acid N-acyltransferase 2-like [K00659; EC 2.3.1.65, 3.1.2.27, 3.1.2.2]
- ELOVL2 (130249959): elongation of very long chain fatty acids protein 2 [K10205; EC 2.3.1.199]
- ELOVL5 (130251265): elongation of very long chain fatty acids protein 5 [K10244; EC 2.3.1.199]
- ELOVL1 (130255938): elongation of very long chain fatty acids protein 1 isoform X1 [K10247; EC 2.3.1.199]
- 130248332: elongation of very long chain fatty acids protein 4-like [K10249; EC 2.3.1.199]
- ELOVL4 (130251372): elongation of very long chain fatty acids protein 4 [K10249; EC 2.3.1.199]
- ELOVL7 (130265023): elongation of very long chain fatty acids protein 7 [K10250; EC 2.3.1.199]

[Modules complete in this genome]
- Fatty acid elongation in endoplasmic reticulum (M00415)
- beta-Oxidation, peroxisome, VLCFA (M00861)
